# Protein biosynthesis > translation initiation > Pre-Initiation Complex (PIC) module > eIF2 Met-tRNA binding factor activity

Organism: Brassica oleracea
Source: MapMan bin assignment (PLAZA 5.0)

Protein biosynthesis > translation initiation > Pre-Initiation Complex (PIC) module > eIF2 Met-tRNA binding factor activity > eIF2 Met-tRNA binding factor complex (11):
- BolC2t07082H
- BolC3t12587H
- BolC3t15074H
- BolC4t22333H
- BolC4t28300H
- BolC5t29018H
- BolC8t46893H
- BolC8t52771H
- BolC9t56078H
- BolC9t58382H
- BolC9t58384H

Protein biosynthesis > translation initiation > Pre-Initiation Complex (PIC) module > eIF2 Met-tRNA binding factor activity > eIF2-GTP hydrolysis activating factor (eIF5) (4):
BolC6t38240H BolC7t45716H BolC6t36265H BolC6t40198H

Protein biosynthesis > translation initiation > Pre-Initiation Complex (PIC) module > eIF2 Met-tRNA binding factor activity > eIF2-GDP recycling complex (eIF2B) (13):
BolC1t05559H, BolC2t06957H, BolC2t09033H, BolC4t22972H, BolC4t26110H, BolC4t27888H, BolC5t34655H, BolC6t36036H, BolC6t36718H, BolC6t37044H, BolC6t39715H, BolC8t47258H, BolC9t58535H

Protein biosynthesis > translation initiation > Pre-Initiation Complex (PIC) module > eIF2 Met-tRNA binding factor activity > eIF2-regulatory factor (eIF5C) (2):
BolC2t08264H, BolC6t36955H

Protein biosynthesis > translation initiation > Pre-Initiation Complex (PIC) module > eIF2 Met-tRNA binding factor activity > eIF2-alpha kinase (GCN2) (1):
BolC8t51043H

Protein biosynthesis > translation initiation > Pre-Initiation Complex (PIC) module > eIF2 Met-tRNA binding factor activity > eIF2-alpha kinase co-activator (ILITHYIA/GCN1) (1):
BolC2t09791H

Protein biosynthesis > translation initiation > Pre-Initiation Complex (PIC) module > eIF2 Met-tRNA binding factor activity > eIF2-alpha kinase regulator (GCN20) (1):
- BolC9t54661H

Identifier: 17.4.1.2
Parent bin: Protein biosynthesis > translation initiation > Pre-Initiation Complex (PIC) module
Child terms with annotated genes: Protein biosynthesis > translation initiation > Pre-Initiation Complex (PIC) module > eIF2 Met-tRNA binding factor activity > eIF2 Met-tRNA binding factor complex (11); Protein biosynthesis > translation initiation > Pre-Initiation Complex (PIC) module > eIF2 Met-tRNA binding factor activity > eIF2-GTP hydrolysis activating factor (eIF5) (4); Protein biosynthesis > translation initiation > Pre-Initiation Complex (PIC) module > eIF2 Met-tRNA binding factor activity > eIF2-GDP recycling complex (eIF2B) (13); Protein biosynthesis > translation initiation > Pre-Initiation Complex (PIC) module > eIF2 Met-tRNA binding factor activity > eIF2-regulatory factor (eIF5C) (2); Protein biosynthesis > translation initiation > Pre-Initiation Complex (PIC) module > eIF2 Met-tRNA binding factor activity > eIF2-alpha kinase (GCN2) (1); Protein biosynthesis > translation initiation > Pre-Initiation Complex (PIC) module > eIF2 Met-tRNA binding factor activity > eIF2-alpha kinase co-activator (ILITHYIA/GCN1) (1); Protein biosynthesis > translation initiation > Pre-Initiation Complex (PIC) module > eIF2 Met-tRNA binding factor activity > eIF2-alpha kinase regulator (GCN20) (1)
